Organism: Homo sapiens
Evidence: text mining, prediction, high-throughput screens or automatic expansion of pathway diagrams; not curated as such by hand

Text-mined or predicted regulation:
- SQSTM1 (Sequestosome-1) acts on [this gene product] [Sparser; PMID 31718395]
- Transcription factors without a cited paper, each regulates transcription of [this gene product]: CTCF, E2F1, E2F4, EGR1, FOS, FOXA1, GATA2, GATA3, HNF4A, MITF, STAT1, TFAP2C [PAZAR, DoRothEA confidence D]; FOXP1 [ARACNe-GTEx, PAZAR, DoRothEA confidence D]; PAX6 [ReMap, DoRothEA confidence D]
- Phosphorylation at Ser62 by SQSTM1 [Sparser; PMID 31718395]

Target: GEM
Identifier: P55040
Protein name: GTP-binding protein GEM